Pyrimidine catabolism in Bacteroides caecimuris I48
Subsystem of AGORA2 Bacteroides caecimuris I48, a genome-scale metabolic model of Bacteroides caecimuris I48, version 2.01. It holds 9 reactions and 6 genes.

1. DCMP Deaminase, EC 3.5.4.12
   dCMP + Water + proton <=> dUMP + Ammonium  (cytosol)
   Genes: ADH74_RS05650

2. 5-Nucleotidase (dUMP), EC 3.1.3.5, 3.1.3.89
   dUMP + Water => Deoxyuridine + hydrogenphosphate  (cytosol)
   Genes: (ADH74_RS15175 or ADH74_RS15170) or ADH74_RS06460

3. DUTP Diphosphatase, EC 3.6.1.-, 3.6.1.23, 3.6.1.9
   dUTP + Water => dUMP + proton + Diphosphate  (cytosol)
   Genes: ADH74_RS14350

4. 5-Nucleotidase (UMP), EC 3.1.3.5
   Water + UMP => hydrogenphosphate + Uridine  (cytosol)
   Genes: ADH74_RS15175 or ADH74_RS15170

5. 5-Nucleotidase (dCMP), EC 3.1.3.5, 3.1.3.89
   dCMP + Water => Deoxycytidine + hydrogenphosphate  (cytosol)
   Genes: ADH74_RS15170 or ADH74_RS15175

6. Deoxycytidine Deaminase, EC 3.5.4.5
   Deoxycytidine + Water + proton => Deoxyuridine + Ammonium  (cytosol)
   Genes: ADH74_RS00225

7. 5-Nucleotidase (CMP), EC 3.1.3.5, 3.1.3.91
   CMP + Water => Cytidine + hydrogenphosphate  (cytosol)
   Genes: ADH74_RS15175 or ADH74_RS15170

8. Cytidine Deaminase, EC 3.5.4.5
   Cytidine + Water + proton => Ammonium + Uridine  (cytosol)
   Genes: ADH74_RS00225

9. 5-Nucleotidase (dTMP), EC 3.1.3.35, 3.1.3.5, 3.1.3.89
   dTMP + Water => hydrogenphosphate + Thymidine  (cytosol)
   Genes: ADH74_RS15170 or ADH74_RS15175

Genes: ADH74_RS00225, ADH74_RS05650, ADH74_RS14350, ADH74_RS15175, ADH74_RS15170, ADH74_RS06460